Organism: Bifidobacterium reuteri DSM 23975. Proteins placed by automatic annotation (unreviewed entries).

Member: thymidylate synthase (EC 2.1.1.45). Genes: thyA (BREU_1754, A0A087CTT6)
  dUMP + (6R)-5,10-methylene-5,6,7,8-tetrahydrofolate = 7,8-dihydrofolate + dTMP [RHEA:12104]

Pathway: dTTP biosynthesis (pyrimidine metabolism) in Bifidobacterium reuteri DSM 23975.
